A KEGG organism pathway
Organism: Brevundimonas vesicularis (Prokaryotes > Bacteria > Alphaproteobacteria > Brevundimonas)
Derived from the reference map by orthology, which does not show that the pathway is active here.

Reaction sequence 1
1. D-Fructose 6-phosphate + D-Glyceraldehyde 3-phosphate <=> D-Erythrose 4-phosphate + D-Xylulose 5-phosphate (R01067, EC 2.2.1.1). Catalysed by transketolase: tkt (CEP68_03965).
2. D-Erythrose 4-phosphate + D-Fructose 6-phosphate <=> Sedoheptulose 7-phosphate + D-Glyceraldehyde 3-phosphate. Sedoheptulose 7-phosphate + D-Glyceraldehyde 3-phosphate <=> D-Erythrose 4-phosphate + D-Fructose 6-phosphate (R08575, EC 2.2.1.2). Catalysed by transaldolase: fsa (CEP68_06035).
3. Sedoheptulose 7-phosphate + D-Glyceraldehyde 3-phosphate <=> D-Ribose 5-phosphate + D-Xylulose 5-phosphate (R01641, EC 2.2.1.1). Catalysed by transketolase: tkt.
4. D-Xylulose 5-phosphate <=> D-Ribulose 5-phosphate. D-Ribulose 5-phosphate <=> D-Xylulose 5-phosphate (R01529, EC 5.1.3.1). Catalysed by ribulose-phosphate 3-epimerase: CEP68_07920.
5. D-Ribulose 5-phosphate <=> D-Ribose 5-phosphate. D-Ribose 5-phosphate <=> D-Ribulose 5-phosphate (R01056, EC 5.3.1.6). Catalysed by ribose 5-phosphate isomerase A: CEP68_09075, CEP68_14930.

Reaction sequence 2
1. beta-D-Glucose 6-phosphate => D-Glucono-1,5-lactone 6-phosphate. beta-D-Glucose 6-phosphate + NADP+ <=> D-Glucono-1,5-lactone 6-phosphate + NADPH + H+ (R02736, EC 1.1.1.363, 1.1.1.49). Catalysed by glucose-6-phosphate 1-dehydrogenase: zwf (CEP68_04730).
2. D-Glucono-1,5-lactone 6-phosphate => 6-Phospho-D-gluconate. D-Glucono-1,5-lactone 6-phosphate + H2O <=> 6-Phospho-D-gluconate (R02035, EC 3.1.1.31). Catalysed by 6-phosphogluconolactonase: pgl (CEP68_04735).
3. 6-Phospho-D-gluconate => 2-Dehydro-3-deoxy-6-phospho-D-gluconate. 6-Phospho-D-gluconate <=> 2-Dehydro-3-deoxy-6-phospho-D-gluconate + H2O (R02036, EC 4.2.1.12). Catalysed by phosphogluconate dehydratase: CEP68_04740.
4. 2-Dehydro-3-deoxy-6-phospho-D-gluconate <=> D-Glyceraldehyde 3-phosphate + Pyruvate (R05605, EC 4.1.2.14). Catalysed by 2-dehydro-3-deoxyphosphogluconate aldolase / (4S)-4-hydroxy-2-oxoglutarate aldolase: CEP68_04785.

Reaction sequence 3 (genes listed for only part of it)
1. beta-D-Glucose 6-phosphate => D-Glucono-1,5-lactone 6-phosphate. Reaction R02736 (zwf), as in step 1 of reaction sequence 2. Alternatively: beta-D-Glucose 6-phosphate + NAD+ <=> D-Glucono-1,5-lactone 6-phosphate + NADH + H+ (R10907, EC 1.1.1.363). Catalysed by glucose-6-phosphate 1-dehydrogenase: zwf.
2. D-Glucono-1,5-lactone 6-phosphate => 6-Phospho-D-gluconate. Reaction R02035 (pgl), as in step 2 of reaction sequence 2.
3. 6-Phospho-D-gluconate => D-Ribulose 5-phosphate. Reaction R01528 or R10221. No gene is listed for this step.
4. D-Ribulose 5-phosphate <=> D-Xylulose 5-phosphate. Reaction R01529 (CEP68_07920), as in step 4 of reaction sequence 1.
5. From the product of step 3: D-Ribulose 5-phosphate <=> D-Ribose 5-phosphate. Reaction R01056 (CEP68_09075, CEP68_14930), as in step 5 of reaction sequence 1.
6. D-Ribose 5-phosphate + D-Xylulose 5-phosphate <=> Sedoheptulose 7-phosphate + D-Glyceraldehyde 3-phosphate. Reaction R01641 (tkt), as in step 3 of reaction sequence 1.
7. Sedoheptulose 7-phosphate + D-Glyceraldehyde 3-phosphate <=> D-Erythrose 4-phosphate + D-Fructose 6-phosphate. Reaction R08575 (fsa), as in step 2 of reaction sequence 1.
8. D-Erythrose 4-phosphate + D-Xylulose 5-phosphate <=> D-Fructose 6-phosphate + D-Glyceraldehyde 3-phosphate. Reaction R01067 (tkt), as in step 1 of reaction sequence 1.
9. D-Fructose 6-phosphate <=> alpha-D-Glucose 6-phosphate. alpha-D-Glucose 6-phosphate <=> D-Fructose 6-phosphate (R13199, EC 5.3.1.9). Catalysed by glucose-6-phosphate isomerase: CEP68_09850.
10. alpha-D-Glucose 6-phosphate <=> beta-D-Glucose 6-phosphate (R02739, EC 5.3.1.9). Catalysed by glucose-6-phosphate isomerase: CEP68_09850.

Further reactions
  D-Fructose 1,6-bisphosphate <=> D-Glyceraldehyde 3-phosphate. D-Fructose 1,6-bisphosphate <=> Glycerone phosphate + D-Glyceraldehyde 3-phosphate (R01068, EC 4.1.2.13). Catalysed by fructose-bisphosphate aldolase, class II: CEP68_12205.
  D-Ribose 5-phosphate <=> 5-Phospho-alpha-D-ribose 1-diphosphate. ATP + D-Ribose 5-phosphate <=> AMP + 5-Phospho-alpha-D-ribose 1-diphosphate (R01049, EC 2.7.6.1). Catalysed by ribose-phosphate pyrophosphokinase: CEP68_02920.
  D-Fructose 1,6-bisphosphate => D-Fructose 6-phosphate. D-Fructose 1,6-bisphosphate + H2O <=> D-Fructose 6-phosphate + Orthophosphate (R00762, EC 3.1.3.11). Catalysed by fructose-1,6-bisphosphatase I: CEP68_13305.
  alpha-D-Glucose 6-phosphate <=> beta-D-Fructose 6-phosphate (R02740, EC 5.3.1.9). Catalysed by glucose-6-phosphate isomerase: CEP68_09850.
  D-Ribose <=> D-Ribose 5-phosphate. ATP + D-Ribose <=> ADP + D-Ribose 5-phosphate (R01051, EC 2.7.1.15). Catalysed by ribokinase: CEP68_11030.
  alpha-D-Ribose 1-phosphate <=> D-Ribose 5-phosphate (R01057, EC 5.4.2.2). Catalysed by phosphoglucomutase: CEP68_11455; phosphomannomutase / phosphoglucomutase: CEP68_07845.
  Deoxyribose <=> 2-Deoxy-D-ribose 5-phosphate. 2-Deoxy-D-ribose 5-phosphate + ADP <=> Deoxyribose + ATP (R02750, EC 2.7.1.15). Catalysed by ribokinase: CEP68_11030.
  D-Glucose => D-Glucono-1,5-lactone. D-Glucose + Ubiquinone <=> D-Glucono-1,5-lactone + Ubiquinol (R06620, EC 1.1.5.2). Catalysed by quinoprotein glucose dehydrogenase: CEP68_11370.

Name of this pathway: Pentose phosphate pathway - Brevundimonas vesicularis
KEGG pathway bvc00030
Class: Metabolism > Carbohydrate metabolism

Modules complete in this genome
  PRPP biosynthesis, ribose-5P => PRPP (M00005)
  Pentose phosphate pathway, non-oxidative phase, fructose-6P => ribose-5P (M00007)
  Entner-Doudoroff pathway, glucose-6P => glyceraldehyde-3P + pyruvate (M00008)
